(R)-mevalonate biosynthesis in Phallusia mammillata

Class: Metabolic intermediate biosynthesis. Proteins placed by automatic annotation (unreviewed entries).

Sub-pathway: (R)-mevalonate from acetyl-CoA
Step 2 of 3: hydroxymethylglutaryl-CoA synthase (EC 2.3.3.10). Genes: Hmgcs1 (A0A6F9DET5)
  acetoacetyl-CoA + acetyl-CoA + H2O = (3S)-3-hydroxy-3-methylglutaryl-CoA + CoA + H(+) [RHEA:10188]
Step 3 of 3: hydroxymethylglutaryl-CoA reductase (NADPH) (EC 1.1.1.34). Genes: Hmgcr (A0A6F9DF86)
  (R)-mevalonate + 2 NADP(+) + CoA = (3S)-3-hydroxy-3-methylglutaryl-CoA + 2 NADPH + 2 H(+) [RHEA:15989]
